(S)-3-hydroxy-3-methylglutaryl-CoA degradation in Vanessa tameamea

Class: Metabolic intermediate metabolism. Proteins placed by automatic annotation (unreviewed entries).

Sub-pathway: acetoacetate from (S)-3-hydroxy-3-methylglutaryl-CoA
Step 1 of 1: hydroxymethylglutaryl-CoA lyase (EC 4.1.3.4). Genes: LOC113399754 (A0A8B8ICH3)
  (3S)-3-hydroxy-3-methylglutaryl-CoA = acetoacetate + acetyl-CoA [RHEA:24404]
